MapMan bin: Vesicle trafficking
Species: Solanum lycopersicum
Database: MapMan bin assignment (MapMan store resource 539)
Identifier: 22
Child terms with annotated genes: Vesicle trafficking > anterograde trafficking (59); Vesicle trafficking > retrograde trafficking (81); Vesicle trafficking > endocytic trafficking (62); Vesicle trafficking > exocytic trafficking (58); Vesicle trafficking > multi-pathway trafficking regulation (262)

Vesicle trafficking > anterograde trafficking (59):
- LOC101243662 (protein transport protein SEC24 A)
- LOC101243742 (trafficking protein particle complex subunit 3-like)
- LOC101243746 (uncharacterized LOC101243746)
- LOC101244805 (small COPII coat GTPase SAR1A)
- LOC101244997 (GTP-binding protein SAR1A-like)
- LOC101245077 (Got1/Sft2-like family protein)
- LOC101245340 (uncharacterized LOC101245340)
- LOC101246078 (transmembrane emp24 domain-containing protein p24delta9)
- LOC101248068 (receptor homology region, transmembrane domain- and RING domain-containing protein 2-like)
- LOC101248833 (transmembrane emp24 domain-containing protein p24delta3)
- LOC101249127 (uncharacterized LOC101249127)
- LOC101249259 (transmembrane emp24 domain-containing protein p24delta9)
- LOC101249593 (transmembrane emp24 domain-containing protein p24delta3)
- LOC101249632 (protein LIKE COV 2)
- LOC101249895 (protein cornichon homolog 1)
- LOC101250358 (vacuolar-sorting receptor 6)
- LOC101251065 (protein CONTINUOUS VASCULAR RING 1)
- LOC101251489 (SEC12-like protein 2)
- LOC101253501 (protein transport protein SEC24 B-like)
- LOC101254790 (protein LIKE COV 3-like)
- LOC101254944 (protein transport protein SEC23 E-like)
- LOC101255494 (protein transport protein SEC23 E)
- LOC101255531 (protein transport protein SEC23 C)
- LOC101255752 (protein LIKE COV 3)
- LOC101256299 (protein cornichon homolog 4)
- LOC101256528 (transmembrane emp24 domain-containing protein p24delta4)
- LOC101256844 (transmembrane emp24 domain-containing protein p24beta3)
- LOC101257356 (uncharacterized LOC101257356)
- LOC101257838 (transmembrane emp24 domain-containing protein p24beta2-like)
- LOC101257847 (protein transport protein SEC13 homolog B)
- LOC101258075 (transmembrane emp24 domain-containing protein p24delta3-like)
- LOC101258084 (protein transport protein SEC16B homolog)
- LOC101258229 (protein transport protein SFT2)
- LOC101258596 (transmembrane emp24 domain-containing protein p24beta3)
- LOC101258922 (trafficking protein particle complex subunit 1-like)
- LOC101259216 (protein transport protein SEC23 G)
- LOC101260534 (transmembrane emp24 domain-containing protein p24delta9)
- LOC101260562 (vacuolar-sorting receptor 1-like)
- LOC101261176 (vacuolar-sorting receptor 1-like)
- LOC101261454 (protein transport protein SEC31 homolog B)
- LOC101264011 (protein cornichon homolog 4)
- LOC101264314 (protein LIKE COV 2)
- LOC101264318 (uncharacterized LOC101264318)
- LOC101265789 (protein transport protein SEC13 homolog B)
- LOC101266168 (vacuolar-sorting receptor 3)
- LOC101267027 (small COPII coat GTPase SAR1A)
- LOC101267082 (vesicle transport protein GOT1-like)
- LOC101268126 (protein cornichon homolog 4-like)
- LOC104644860 (transmembrane emp24 domain-containing protein p24beta2)
- SAR2 (GTPase)
- Solyc04g047690
- Solyc05g055690
- Solyc06g060450
- Solyc06g065330
- Solyc06g068030
- Solyc07g065650
- Solyc08g007340
- Solyc08g021920
- Solyc09g098500

Vesicle trafficking > retrograde trafficking (81):
LOC101254422, Solyc10g038110, LOC101254812, Solyc03g070470, copz1, Solyc03g118260, Solyc07g017520, Solyc02g065690, LOC101252958, LOC101268521, Solyc02g088290, LOC101243768, Solyc08g006660, Solyc06g066730, Solyc10g006850, LOC101249720, LOC101256264, LOC101249543, LOC104647411, LOC101244022, LOC101247715, LOC101248429, LOC101249351, LOC101255293, Solyc10g038120,
LOC101262726, LOC101256162, LOC101248063, LOC101251283, Solyc12g006310, LOC101254941, LOC101248166, LOC101246980, LOC101266095, LOC101267752, LOC101265667, LOC101257439, LOC101249253, LOC101264027, LOC101251466, LOC101265987, Solyc01g100870, LOC101247999, LOC101247599, LOC101253745, LOC101251611, LOC101262195, LOC101247318, LOC101250005, LOC101250410,
LOC101255345, LOC101266344, Solyc04g078510, LOC101263379, LOC101259044, LOC101246655, LOC101249102, Solyc09g031600, LOC101264106, LOC101253027, Solyc01g100860, LOC101263943, LOC101260680, LOC101262981, Solyc01g112350, copz2, Solyc01g008000, LOC101244017, LOC101252014, LOC101254614, Solyc07g017530, LOC101266270, Solyc12g042180, Solyc08g005070, LOC101248531,
LOC101251770, Solyc02g030243, LOC101264156, LOC101264409, LOC101259909, Solyc03g098500

Vesicle trafficking > endocytic trafficking (62):
LOC101244533, LOC101245325, LOC101245450, LOC101246065, LOC101246490, LOC101247200, LOC101247586, LOC101248169, LOC101248200, LOC101250100, LOC101250563, LOC101251365, LOC101251515, LOC101252439, LOC101252964, LOC101253721, LOC101253775, LOC101254375, LOC101254875, LOC101255562, LOC101256349, LOC101256571, LOC101256602, LOC101256646, LOC101258096,
LOC101258121, LOC101258366, LOC101259117, LOC101259571, LOC101259697, LOC101260111, LOC101260829, LOC101260958, LOC101261084, LOC101261621, LOC101262894, LOC101264233, LOC101264340, LOC101264627, LOC101264776, LOC101265657, LOC101265760, LOC101266049, LOC101266109, LOC101266271, LOC101266470, LOC101266551, LOC101267950, LOC101268191, LOC101268300,
LOC101268389, LOC101268468, LOC104645908, Solyc01g089857, Solyc02g062000, Solyc02g083130, Solyc02g085830, Solyc03g117250, Solyc06g065850, Solyc07g054240, Solyc07g063345, Solyc09g014790

Vesicle trafficking > exocytic trafficking (58):
- LOC101243736 (exocyst complex component EXO70C1)
- LOC101244218 (DEAD-box ATP-dependent RNA helicase 37)
- LOC101244619 (secretory carrier-associated membrane protein 3)
- LOC101246491 (uncharacterized LOC101246491)
- LOC101249131 (exocyst complex component EXO70A1)
- LOC101251163 (exocyst complex component SEC10b)
- LOC101252464 (tetraspanin-8)
- LOC101252784 (Golgi apparatus membrane protein-like protein ECHIDNA)
- LOC101253481 (exocyst complex component EXO70I-like)
- LOC101253690 (exocyst complex component EXO70H1-like)
- LOC101253747 (exocyst complex component EXO84C)
- LOC101255283 (exocyst complex component EXO70E2)
- LOC101255769 (secretory carrier-associated membrane protein 1)
- LOC101256188 (exocyst complex component EXO70H1-like)
- LOC101256487 (exocyst complex component EXO70C1-like)
- LOC101256959 (exocyst complex component EXO70I)
- LOC101258790 (secretory carrier-associated membrane protein 2-like)
- LOC101258870 (tetraspanin-8-like protein)
- LOC101259455 (secretory carrier-associated membrane protein 1)
- LOC101260101 (secretory carrier-associated membrane protein 2)
- LOC101260696 (exocyst complex component EXO70H1)
- LOC101260888 (exocyst complex component EXO70E2)
- LOC101261092 (exocyst complex component EXO70C1)
- LOC101261477 (exocyst complex component EXO70A1-like)
- LOC101261607 (exocyst complex component EXO70B1)
- LOC101261809 (exocyst complex component SEC6)
- LOC101262196 (DENN domain and WD repeat-containing protein SCD1)
- LOC101263192 (DEAD-box ATP-dependent RNA helicase 37-like)
- LOC101263468 (uncharacterized LOC101263468)
- LOC101263885 (exocyst complex component EXO70A1-like)
- LOC101264412 (coiled-coil domain-containing protein SCD2)
- LOC101264715 (exocyst complex component EXO84A)
- LOC101265644 (exocyst complex component EXO70H1)
- LOC101265934 (exocyst complex component EXO70A1)
- LOC101266009 (exocyst complex component EXO84B)
- LOC101266933 (exocyst complex component SEC5A)
- LOC101268139 (exocyst complex component SEC15B)
- LOC101268171 (exocyst complex component SEC3A)
- LOC101268446 (exocyst complex component SEC8)
- LOC101268483 (protein YIP4b-like)
- LOC101268773 (protein YIP4b-like)
- LOC544143 (exocyst subunit exo70 family protein)
- LOC778219 (exocyst complex component EXO70H1)
- Solyc03g122240
- Solyc04g009740
- Solyc07g018100
- Solyc07g025170
- Solyc08g069100
- Solyc08g076210
- Solyc09g005840
- Solyc09g072720
- Solyc10g019100
- Solyc10g019110
- Solyc10g019130
- Solyc10g019140
- Solyc11g050710
- Solyc12g056520
- Solyc12g096290

Vesicle trafficking > multi-pathway trafficking regulation (262):
CAC, ER43, GDI1, LOC101055510, LOC101055517, LOC101243683, LOC101244137, LOC101244236, LOC101244685, LOC101244868, LOC101245025, LOC101245109, LOC101245117, LOC101245471, LOC101245584, LOC101245755, LOC101245764, LOC101246033, LOC101246147, LOC101246152, LOC101246170, LOC101246184, LOC101246251, LOC101246463, LOC101247066,
LOC101247094, LOC101247141, LOC101247258, LOC101247306, LOC101247418, LOC101247700, LOC101247822, LOC101247904, LOC101247988, LOC101248280, LOC101248300, LOC101248450, LOC101248574, LOC101248608, LOC101248779, LOC101249022, LOC101249033, LOC101249333, LOC101249373, LOC101249587, LOC101249736, LOC101249911, LOC101250125, LOC101250146, LOC101250423,
LOC101250531, LOC101250639, LOC101250669, LOC101250774, LOC101251092, LOC101251106, LOC101251919, LOC101251955, LOC101252011, LOC101252023, LOC101252084, LOC101252290, LOC101252329, LOC101252340, LOC101252654, LOC101252682, LOC101252748, LOC101252774, LOC101252882, LOC101252950, LOC101253169, LOC101253216, LOC101253324, LOC101253335, LOC101253573,
LOC101253629, LOC101253937, LOC101254053, LOC101254258, LOC101254361, LOC101254845, LOC101255135, LOC101255401, LOC101255601, LOC101255602, LOC101255750, LOC101255914, LOC101256081, LOC101256109, LOC101256128, LOC101256196, LOC101256240, LOC101256357, LOC101256369, LOC101256455, LOC101256548, LOC101256582, LOC101256586, LOC101256773, LOC101256799,
LOC101256842, LOC101257054, LOC101257123, LOC101257258, LOC101257479, LOC101257537, LOC101257625, LOC101257955, LOC101257956, LOC101258042, LOC101258315, LOC101258359, LOC101258389, LOC101258656, LOC101259081, LOC101259158, LOC101259184, LOC101259211, LOC101259410, LOC101259516, LOC101259553, LOC101259755, LOC101259814, LOC101259877, LOC101259922,
LOC101259980, LOC101260000, LOC101260097, LOC101260347, LOC101260684, LOC101260785, LOC101260861, LOC101260951, LOC101261051, LOC101261487, LOC101261599, LOC101261857, LOC101261916, LOC101261973, LOC101261994, LOC101262006, LOC101262189, LOC101262338, LOC101262565, LOC101262581, LOC101262735, LOC101262807, LOC101263154, LOC101263286, LOC101263325,
LOC101263416, LOC101263553, LOC101263813, LOC101263814, LOC101263822, LOC101263918, LOC101263919, LOC101264019, LOC101264116, LOC101264146, LOC101264178, LOC101264234, LOC101264269, LOC101264388, LOC101264438, LOC101264460, LOC101264577, LOC101264626, LOC101264931, LOC101264935, LOC101265186, LOC101265277, LOC101265340, LOC101265347, LOC101265370,
LOC101265393, LOC101265526, LOC101265552, LOC101265892, LOC101266082, LOC101266321, LOC101266347, LOC101266422, LOC101266464, LOC101266526, LOC101266645, LOC101266651, LOC101266728, LOC101267153, LOC101267189, LOC101267450, LOC101267903, LOC101268015, LOC101268120, LOC101268157, LOC101268402, LOC101268550, LOC101268585, LOC101268609, LOC101268613,
LOC104645739, LOC104645786, LOC104647326, LOC104648091, Rab11a, Rab1A, Rab1B, Rab1C, Solyc01g056810, Solyc01g097230, Solyc01g103130, Solyc01g103380, Solyc01g104920, Solyc01g109750, Solyc02g014450, Solyc02g030110, Solyc02g043810, Solyc02g075610, Solyc02g082540, Solyc02g084490, Solyc02g090570, Solyc03g006510, Solyc03g058470, Solyc03g116830, Solyc03g118820,
Solyc03g119270, Solyc03g121460, Solyc04g051680, Solyc04g082560, Solyc05g015210, Solyc05g040100, Solyc05g044610, Solyc06g005350, Solyc06g011450, Solyc06g065740, Solyc06g071650, Solyc06g074250, Solyc06g082840, Solyc07g008060, Solyc07g053480, Solyc07g056150, Solyc07g064230, Solyc08g042130, Solyc08g081410, Solyc09g007160, Solyc09g066000, Solyc09g083320, Solyc09g090860, Solyc09g092070, Solyc09g098490,
Solyc10g008570, Solyc10g081850, Solyc10g086310, Solyc11g012460, Solyc11g019960, Solyc11g044860, Solyc11g069230, Solyc11g070110, Solyc12g014550, Solyc12g098180, tVPS41, ypt2
